Glutathione metabolism in Eggerthella lenta DSM 15644
Subsystem of AGORA2 Eggerthella lenta DSM 15644, a genome-scale metabolic model of Eggerthella lenta DSM 15644, version 2.01. It holds 4 reactions and 10 genes.

1. Alanyl Aminopeptidase (Cys-Gly), EC 3.4.11.1, 3.4.11.2, 3.4.11.23, 3.4.13.-, 3.4.13.18
   L-cysteinylglycine + H2O → L-cysteine + Glycine  (cytosol)
   Genes: (Eggerthella_lenta_DSM15644.CDS.1315_CDS or Eggerthella_lenta_DSM15644.CDS.1735 or Eggerthella_lenta_DSM15644.CDS.1735_CDS or Eggerthella_lenta_DSM15644.CDS.1315) or (Eggerthella_lenta_DSM15644.CDS.2275_CDS or Eggerthella_lenta_DSM15644.CDS.1022 or Eggerthella_lenta_DSM15644.CDS.1022_CDS or Eggerthella_lenta_DSM15644.CDS.2275)
   Rhea 28786; KEGG R00899; MetaNetX MNXR95828

2. Gamma-glutamyltransferase, EC 2.3.2.2
   L-cysteinylglycine + L-glutamate → Reduced glutathione + H2O  (cytosol)
   MetaNetX MNXR31648

3. Glutathione: 15-HPETE oxidoreductase
   15(S)-HPETE(1-) + 2 Reduced glutathione ⇌ Oxidized glutathione + H2O + (15S)-15-Hydroxy-5,8,11-cis-13-trans-eicosatetraenoate  (cytosol)
   Genes: Eggerthella_lenta_DSM15644.CDS.2835_CDS or Eggerthella_lenta_DSM15644.CDS.2835

4. Glutathione Peroxidase, EC 1.11.1.9
   2 Reduced glutathione + Hydrogen peroxide → Oxidized glutathione + 2 H2O  (cytosol)
   Genes: (Eggerthella_lenta_DSM15644.CDS.2835_CDS or Eggerthella_lenta_DSM15644.CDS.2835) or (Eggerthella_lenta_DSM15644.CDS.2835_CDS or Eggerthella_lenta_DSM15644.CDS.2835)
   MetaNetX MNXR2828

Genes: Eggerthella_lenta_DSM15644.CDS.1315_CDS, Eggerthella_lenta_DSM15644.CDS.1735, Eggerthella_lenta_DSM15644.CDS.1735_CDS, Eggerthella_lenta_DSM15644.CDS.1315, Eggerthella_lenta_DSM15644.CDS.2275_CDS, Eggerthella_lenta_DSM15644.CDS.1022, Eggerthella_lenta_DSM15644.CDS.1022_CDS, Eggerthella_lenta_DSM15644.CDS.2275, Eggerthella_lenta_DSM15644.CDS.2835_CDS, Eggerthella_lenta_DSM15644.CDS.2835